Lanosterol biosynthesis in Setophaga kirtlandii

Class: Terpene metabolism. Proteins placed by automatic annotation (unreviewed entries).

Sub-pathway: lanosterol from farnesyl diphosphate
Step 1 of 3: squalene synthase (EC 2.5.1.21). Genes: Fdft1 (SETKIR_R09160, A0A7L0R4J1)
  2 (2E,6E)-farnesyl diphosphate + NADH + H(+) = squalene + 2 diphosphate + NAD(+) [RHEA:32299]
  2 (2E,6E)-farnesyl diphosphate + NADPH + H(+) = squalene + 2 diphosphate + NADP(+) [RHEA:32295]
  presqualene diphosphate + NADPH + H(+) = squalene + diphosphate + NADP(+) [RHEA:22232]
  2 (2E,6E)-farnesyl diphosphate = presqualene diphosphate + diphosphate [RHEA:22672]
  presqualene diphosphate + NADH + H(+) = squalene + diphosphate + NAD(+) [RHEA:22228]
Step 2 of 3: squalene monooxygenase (EC 1.14.14.17). Genes: Sqle (SETKIR_R02810, A0A7L0QX36)
  squalene + reduced [NADPH--hemoprotein reductase] + O2 = (S)-2,3-epoxysqualene + oxidized [NADPH--hemoprotein reductase] + H2O + H(+) [RHEA:25282]
